Pyridoxal 5'-phosphate biosynthesis in Paenibacillus ginsengarvi

Class: Cofactor biosynthesis. Proteins placed by automatic annotation (unreviewed entries).

Member: pyridoxal 5'-phosphate synthase (glutamine hydrolyzing) (EC 4.3.3.6). Genes: pdxS (D7M11_22240, A0A3B0BYK5)
  aldehydo-D-ribose 5-phosphate + D-glyceraldehyde 3-phosphate + L-glutamine = pyridoxal 5'-phosphate + L-glutamate + phosphate + 3 H2O + H(+) [RHEA:31507]
Member: pyridoxal 5'-phosphate synthase (glutamine hydrolyzing) (EC 4.3.3.6); glutaminase (EC 3.5.1.2). Genes: pdxT (D7M11_22245, A0A3B0C625)
  aldehydo-D-ribose 5-phosphate + D-glyceraldehyde 3-phosphate + L-glutamine = pyridoxal 5'-phosphate + L-glutamate + phosphate + 3 H2O + H(+) [RHEA:31507]
  L-glutamine + H2O = L-glutamate + NH4(+) [RHEA:15889]
